# Tp7g26940 targets

Organism: Thellungiella parvula
Source: PlantRegMap
Method: promoter scan with the factor's binding motif, no further support

Genes with the motif in their promoter (115):
Tp1g02440, Tp1g03920, Tp1g05040, Tp1g05740, Tp1g06770, Tp1g07300, Tp1g10650, Tp1g10670, Tp1g23030, Tp1g24990, Tp1g26420, Tp1g27470, Tp1g27830, Tp1g28430, Tp1g33300, Tp1g38530, Tp1g41060, Tp1g41620, Tp2g00750, Tp2g01030, Tp2g02890, Tp2g05150, Tp2g07170, Tp2g09450, Tp2g10310,
Tp2g15470, Tp2g15860, Tp2g15950, Tp2g18970, Tp2g19070, Tp2g20320, Tp2g23210, Tp2g25610, Tp2g30650, Tp2g30660, Tp3g01460, Tp3g04040, Tp3g07550, Tp3g07590, Tp3g07800, Tp3g10320, Tp3g12010, Tp3g14960, Tp3g15100, Tp3g17030, Tp3g23730, Tp3g31380, Tp3g31700, Tp3g32100, Tp3g32220,
Tp4g03910, Tp4g04070, Tp4g04520, Tp4g05960, Tp4g10960, Tp4g12470, Tp4g12790, Tp4g12910, Tp4g13130, Tp4g13480, Tp4g13950, Tp4g15520, Tp4g22590, Tp4g26300, Tp4g27790, Tp4g27850, Tp4g28470, Tp4g28910, Tp5g04330, Tp5g05400, Tp5g09220, Tp5g09660, Tp5g10720, Tp5g10800, Tp5g15870,
Tp5g16000, Tp5g24140, Tp5g24300, Tp5g24640, Tp5g25570, Tp5g26660, Tp5g31100, Tp5g33830, Tp5g34260, Tp6g00210, Tp6g01550, Tp6g02020, Tp6g06730, Tp6g08190, Tp6g08200, Tp6g09560, Tp6g12980, Tp6g23560, Tp6g27070, Tp6g28190, Tp6g35940, Tp6g37880, Tp6g39590, Tp6g40490, Tp6g40920,
Tp7g02810, Tp7g14990, Tp7g17040, Tp7g18010, Tp7g22010, Tp7g22960, Tp7g25460, Tp7g25470, Tp7g25630, Tp7g28230, Tp7g29380, Tp7g30270, Tp7g31970, Tp7g36000, Tp7g36270
